Organism: Clostridium cavendishii DSM 21758. Proteins placed by automatic annotation (unreviewed entries).

Sub-pathway: D-glyceraldehyde 3-phosphate and glycerone phosphate from D-glucose
Step 2 of 4: glucose-6-phosphate isomerase (EC 5.3.1.9). Genes: pgi (SAMN02745163_02377, A0A1M6LGX8)
  alpha-D-glucose 6-phosphate = beta-D-fructose 6-phosphate [RHEA:11816]
Step 3 of 4: diphosphate--fructose-6-phosphate 1-phosphotransferase (EC 2.7.1.90). Genes: pfp (SAMN02745163_00523, A0A1M6CQR7)
  beta-D-fructose 6-phosphate + diphosphate = beta-D-fructose 1,6-bisphosphate + phosphate + H(+) [RHEA:13613]
Step 3 of 4: 6-phosphofructokinase (EC 2.7.1.11). Genes: pfkA (SAMN02745163_03709, A0A1M6RZA2), pfkA (SAMN02745163_04146, A0A1M6TXQ4)
  beta-D-fructose 6-phosphate + ATP = beta-D-fructose 1,6-bisphosphate + ADP + H(+) [RHEA:16109]

Sub-pathway: D-glyceraldehyde 3-phosphate from glycerone phosphate
Step 1 of 1: triose-phosphate isomerase (EC 5.3.1.1). Genes: tpiA (SAMN02745163_02696, A0A1M6MMP3)
  D-glyceraldehyde 3-phosphate = dihydroxyacetone phosphate [RHEA:18585]

Sub-pathway: pyruvate from D-glyceraldehyde 3-phosphate
Step 2 of 5: phosphoglycerate kinase (EC 2.7.2.3). Genes: pgk (SAMN02745163_02697, A0A1M6MMT0)
  (2R)-3-phosphoglycerate + ATP = (2R)-3-phospho-glyceroyl phosphate + ADP [RHEA:14801]
Step 3 of 5: phosphoglycerate mutase (2,3-diphosphoglycerate-dependent) (EC 5.4.2.11); phosphoglycerate mutase (2,3-diphosphoglycerate-independent) (EC 5.4.2.12). Genes: gpmI (SAMN02745163_02694, A0A1M6MMH3)
  (2R)-2-phosphoglycerate = (2R)-3-phosphoglycerate [RHEA:15901]
Step 4 of 5: phosphopyruvate hydratase (EC 4.2.1.11). Genes: eno (SAMN02745163_02691, A0A1M6MM88)
  (2R)-2-phosphoglycerate = phosphoenolpyruvate + H2O [RHEA:10164]
Step 5 of 5: pyruvate kinase (EC 2.7.1.40). Genes: SAMN02745163_00967 (A0A1M6EWQ9), SAMN02745163_04147 (A0A1M6TY90), SAMN02745163_04329 (A0A1M6UQC4)
  pyruvate + ATP = phosphoenolpyruvate + ADP + H(+) [RHEA:18157]

Not placed at a step:
Other members. Genes: SAMN02745163_02039 (A0A1M6JI84)

Pathway: glycolysis (carbohydrate degradation) in Clostridium cavendishii DSM 21758.
